Fatty acid beta-oxidation in Clunio marinus

Class: Lipid metabolism. Proteins placed by automatic annotation (unreviewed entries).

Member: carnitine O-palmitoyltransferase (EC 2.3.1.21). Genes: CLUMA_CG004778 (A0A1J1HU57), CLUMA_CG004772 (A0A1J1HUP0)
  (R)-carnitine + hexadecanoyl-CoA = O-hexadecanoyl-(R)-carnitine + CoA [RHEA:12661]
Member: enoyl-CoA hydratase (EC 4.2.1.17); 3-hydroxyacyl-CoA dehydrogenase (EC 1.1.1.35); long-chain-3-hydroxyacyl-CoA dehydrogenase (EC 1.1.1.211). Genes: CLUMA_CG012970 (A0A1J1IJI3)
  a (3S)-3-hydroxyacyl-CoA = a (2E)-enoyl-CoA + H2O [RHEA:16105]
  a (3S)-3-hydroxyacyl-CoA + NAD(+) = a 3-oxoacyl-CoA + NADH + H(+) [RHEA:22432]
  a 4-saturated-(3S)-3-hydroxyacyl-CoA = a (3E)-enoyl-CoA + H2O [RHEA:20724]
  (3S)-hydroxyhexadecanoyl-CoA + NAD(+) = 3-oxohexadecanoyl-CoA + NADH + H(+) [RHEA:31159]
  (3S)-hydroxydecanoyl-CoA + NAD(+) = 3-oxodecanoyl-CoA + NADH + H(+) [RHEA:31187]
  (3S)-hydroxyoctanoyl-CoA + NAD(+) = 3-oxooctanoyl-CoA + NADH + H(+) [RHEA:31195]
  (3S)-hydroxyhexadecanoyl-CoA = (2E)-hexadecenoyl-CoA + H2O [RHEA:31163]
  (3S)-3-hydroxydodecanoyl-CoA = (2E)-dodecenoyl-CoA + H2O [RHEA:31075]
  (3S)-3-hydroxydodecanoyl-CoA + NAD(+) = 3-oxododecanoyl-CoA + NADH + H(+) [RHEA:31179]
  (3S)-hydroxyoctanoyl-CoA = (2E)-octenoyl-CoA + H2O [RHEA:31199]
  (3S)-hydroxytetradecanoyl-CoA + NAD(+) = 3-oxotetradecanoyl-CoA + NADH + H(+) [RHEA:31167]
  1'-[1,2-di-(9Z,12Z-octadecadienoyl)-sn-glycero-3-phospho]-3'-[1-(9Z,12Z-octadecadienoyl)-sn-glycero-3-phospho]-glycerol + (9Z)-octadecenoyl-CoA = 1'-[1,2-di-(9Z,12Z-octadecadienoyl)-sn-glycero-3-phospho]-3'-[1-(9Z,12Z-octadecadienoyl)-2-(9Z-octadecenoyl)-sn-glycero-3-phospho]-glycerol + CoA [RHEA:43676]
  a long-chain (3S)-3-hydroxy fatty acyl-CoA + NAD(+) = a long-chain 3-oxo-fatty acyl-CoA + NADH + H(+) [RHEA:52656]
  1'-[1,2-di-(9Z,12Z-octadecadienoyl)-sn-glycero-3-phospho]-3'-[1-(9Z,12Z-octadecadienoyl)-sn-glycero-3-phospho]-glycerol + hexadecanoyl-CoA = 1'-[1,2-di-(9Z,12Z-octadecadienoyl)-sn-glycero-3-phospho]-3'-[1-(9Z,12Z-octadecadienoyl)-2-hexadecanoyl-sn-glycero-3-phospho]-glycerol + CoA [RHEA:43680]
  1'-[1,2-di-(9Z,12Z-octadecadienoyl)-sn-glycero-3-phospho]-3'-[1-(9Z,12Z-octadecadienoyl)-sn-glycero-3-phospho]-glycerol + (9Z,12Z)-octadecadienoyl-CoA = 1',3'-bis-[1,2-di-(9Z,12Z-octadecadienoyl)-sn-glycero-3-phospho]-glycerol + CoA [RHEA:43672]
Member. Genes: CLUMA_CG017648 (A0A1J1IWC2)
  4,8-dimethylnonanoyl-CoA + (R)-carnitine = O-4,8-dimethylnonanoyl-(R)-carnitine + CoA [RHEA:44860]
Member. Genes: putative Delta(3 (CLUMA_CG001549, A0A1J1HIC5)
  (3E,5Z,8Z,11Z,14Z)-eicosapentaenoyl-CoA = (2E,4E,8Z,11Z,14Z)-eicosapentaenoyl-CoA [RHEA:45224]
  (3E,5Z)-octadienoyl-CoA = (2E,4E)-octadienoyl-CoA [RHEA:45244]
Other members. Genes: CLUMA_CG004422 (A0A1J1HT46)
